Chemical carcinogenesis - receptor activation - Mustela lutreola (European mink)
KEGG pathway mlk05207
Organism: Mustela lutreola (European mink) (Eukaryotes > Animals > Mammals > Carnivora)
The steps and any description are KEGG's general ones. This genome's genes are matched to them by orthology.
Class: Human Diseases > Cancer: overview

Carcinogenesis is a multistage process that consists of initiation, promotion, and progression stages. Chemicals or environmental factors may act at any of these stages to induce and/or enhance the carcinogenic process. Based on their mode-of-action, carcinogens can be classified as genotoxic or non-genotoxic. Genotoxic agent begins their action at the deoxyribonucleic acid (DNA) level, causing DNA damage through several mechanisms. Non-genotoxic carcinogens are chemicals that cause the development of tumors through multiple non-genotoxic events and epigenetic alterations without direct interaction with DNA. One non-genotoxic mechanism involves receptor activation. Biological mechanisms involving receptor activation fall into two broad categories: (i) those that involve cell surface receptors and some intracellular receptors that activate signal transduction pathways, resulting in biological responses, including gene transcription, and (ii) those that involve intracellular receptors that translocate into the nucleus and act as transcription factors regulating gene expression. Both classes of receptors can be involved in mechanisms of carcinogenesis.

[Interactions and regulation (reference wiring, genes placed by orthology)]
* Key: -> activation, -| inhibition, => induced expression, =| repressed expression, --- binding, -+- dissociation, ..> indirect effect, -/- lost interaction, ... state change.
* Nicotine -> CHRNA7; CHRNA4/CHRNB2; CHRNA3/CHRNB4; CHRNA3/CHRNB2
* CHRNA4/CHRNB2 -> JAK2
* JAK2 -> STAT3
* STAT3 => IKBKE; CCND1
* CHRNA7 -> ARRB2/ARRB1; JAK2
* ARRB2/ARRB1 -> SRC
* SRC -> RAF1
* RAF1 -> RB1
* RB1 -/- E2F1
* E2F1 => BIRC5; XIAP; CDC6; CDC25A
* 4-(N-Nitrosomethylamino)-1-(3-pyridyl)-1-butanone -> CHRNA7; CHRNA4/CHRNB2; CHRNA3/CHRNB4; CHRNA3/CHRNB2
* N'-Nitrosonornicotine -> CHRNA7; CHRNA4/CHRNB2; CHRNA3/CHRNB4; CHRNA3/CHRNB2
* Calcium cation -> PIK3CD group (PIK3CD, PIK3CB, PIK3CA, PIK3R3, PIK3R2, PIK3R1); HRAS group (HRAS, KRAS, NRAS, 131810524 [NRAS])
* PIK3CD group -> Phosphatidylinositol-3,4,5-trisphosphate
* Phosphatidylinositol-3,4,5-trisphosphate -> AKT3/AKT2/AKT1
* AKT3/AKT2/AKT1 -> MTOR; NFKB1/RELA; BIRC5
* HRAS group -> RAF1
* RAF1 -> MAP2K1/MAP2K2 (phosphorylation)
* MAP2K1/MAP2K2 -> MAPK1/MAPK3 (phosphorylation)
* MAPK1/MAPK3 -> FOS; JUN; MYC; BCL2
* Serotonin -> PRKCA/PRKCB/PRKCG (indirect effect)
* PRKCA/PRKCB/PRKCG -> RAF1
* Bombesin -> PRKCA/PRKCB/PRKCG (indirect effect)
* L-Adrenaline -> ADRB1/ADRB2/ADRB3
* ADRB1/ADRB2/ADRB3 -> 131807579 [GNAS]/131840487 [GNAS]/131840488 [GNAS]; GNAI3/GNAI2/GNAI1
* GNAI3/GNAI2/GNAI1 -> PIK3CD group
* AKT3/AKT2/AKT1 -| BAD (phosphorylation)
* 131807579 [GNAS]/131840487 [GNAS]/131840488 [GNAS] -> ADCY1 group (ADCY1, ADCY2, ADCY3, ADCY4, ADCY5, ADCY6, ADCY7, ADCY8, ADCY9)
* ADCY1 group -> 3',5'-Cyclic AMP
* 3',5'-Cyclic AMP -> PRKACB/PRKACA
* PRKACB/PRKACA -> CREB1 group (CREB1, ATF2, ATF4, CREB3L1, CREB3, CREB3L4, CREB3L3, CREB3L2, CREB5, ATF6B, 131818296 [ATF4]) (phosphorylation)
* L-Noradrenaline -> ADRB1/ADRB2/ADRB3
* Nicotine -> ADRB1/ADRB2/ADRB3; CHRNA9
* CHRNA9 -> PIK3CD group
* PIK3CD group -> RPS6KA1 group (RPS6KA1, RPS6KA6, RPS6KA3, RPS6KA2)
* AKT3/AKT2/AKT1 -> ESR1/ESR2 (phosphorylation)
* RPS6KA1 group -> ESR1/ESR2
* 4-(N-Nitrosomethylamino)-1-(3-pyridyl)-1-butanone -> ADRB1/ADRB2/ADRB3; CHRNA9
* Bisphenol A -> ESR1/ESR2
* ESR1/ESR2 -> SRC
* SRC -> HRAS group
* MAPK1/MAPK3 -> ESR1/ESR2 (phosphorylation)
* Estradiol-17beta -> ESR1/ESR2
* Bisphenol A -> EGFR
* EGFR -> GRB2
* GRB2 -> SOS2/SOS1
* SOS2/SOS1 -> HRAS group
* the complex of VDR/FOS/JUN + ESR1/ESR2 => CHRNA9; CCND3
* Arsenite/Sodium arsenite -> EGFR
* EGFR -> PIK3CD group
* AKT3/AKT2/AKT1 -> MTOR (indirect effect)
* MTOR -| EIF4EBP1 (phosphorylation)
* MTOR -> RPS6KB2/RPS6KB1 (phosphorylation)
* Progesterone -> PAQR7/PAQR8/131835991 [PAQR5]; PGR; AR
* PAQR7/PAQR8/131835991 [PAQR5] -> PIK3CD group
* Medroxyprogesterone acetate -> PAQR7/PAQR8/131835991 [PAQR5]; the complex of PGR + SRC; PGR; AR
* the complex of PGR + SRC -> PIK3CD group; GRB2
* PGR => CCND1; TNFSF11; STAT5A/131815766 [STAT5B]; BCL6; KLF5; KLF4; WNT1; NOTCH2; JAG1
* ESR1/ESR2 => EGF; FGF9 group (FGF9, FGF5, FGF20, FGF16, FGF4, FGF3, FGF22, FGF8, FGF10, FGF18, FGF17, FGF7, FGF6); DLL3/DLL1/DLL4
* 2,3,7,8-Tetrachlorodibenzodioxin -> AHR
* Benzo[a]pyrene -> AHR
* Hexachlorobenzene -> AHR
* 3,3',4,4',5-Pentachlorobiphenyl -> AHR
* DDT -> NR1I3
* the complex of AHR + ARNT => 131835779 [CYP1A1]; 131840517 [CYP1B1]; EPHX1 group (EPHX1, EPHX2, EPHX3, EPHX4); GSTM3 group (GSTM3, GSTT2B, MGST3, MGST2, GSTO1, GSTA1, MGST1, 131809368 [GST], 131809369 [GST], 131811334 [GST], 131811493 [GST], 131811495 [GST], 131811632 [GST], 131830720 [GST], 131834095 [GST], 131834097 [GST], 131834098 [GST]); 131823517 [UGT] group (131823517 [UGT], 131823538 [UGT], 131823550 [UGT], 131823553 [UGT], 131827314 [UGT]); 131817740 [CYP2B]/131817741 [CYP2B]
* Bis(2-ethylhexyl)phthalate -> PPARA
* Di(2-ethylhexyl) adipate -> PPARA
* Nafenopin -> PPARA
* Clofibrate -> PPARA
* Phenobarbital -> NR1I3
* Gemfibrozil -> PPARA
* Trichloroacetate -> PPARA
* the complex of NR1I3 + RXRA/RXRB/RXRG => 131817740 [CYP2B]/131817741 [CYP2B]; 131819107 [CYP3A] group (131819107 [CYP3A], 131819108 [CYP3A], 131819109 [CYP3A], 131819112 [CYP3A]); 131835779 [CYP1A1]/131835777 [CYP1A2]
* PPARA --- RXRA/RXRB/RXRG

[Genes]
* 131823517: glucuronosyltransferase [K00699; EC 2.4.1.17]
* 131823538: glucuronosyltransferase [K00699; EC 2.4.1.17]
* 131823550: glucuronosyltransferase [K00699; EC 2.4.1.17]
* 131823553: glucuronosyltransferase [K00699; EC 2.4.1.17]
* 131827314: glucuronosyltransferase [K00699; EC 2.4.1.17]
* 131809368: glutathione S-transferase [K00799; EC 2.5.1.18]
* 131809369: glutathione S-transferase [K00799; EC 2.5.1.18]
* GSTM3 (131810031): glutathione S-transferase Mu 3 [K00799; EC 2.5.1.18]
* 131811334: glutathione S-transferase [K00799; EC 2.5.1.18]
* GSTT2B (131811434): glutathione S-transferase theta-2B [K00799; EC 2.5.1.18]
* 131811493: glutathione S-transferase [K00799; EC 2.5.1.18]
* 131811495: glutathione S-transferase [K00799; EC 2.5.1.18]
* 131811632: glutathione S-transferase [K00799; EC 2.5.1.18]
* MGST3 (131815102): glutathione S-transferase 3, mitochondrial [K00799; EC 2.5.1.18]
* MGST2 (131827574): microsomal glutathione S-transferase 2 [K00799; EC 2.5.1.18]
* 131830720: glutathione S-transferase [K00799; EC 2.5.1.18]
* GSTO1 (131830721): glutathione S-transferase omega-1 [K00799; EC 2.5.1.18]
* 131834095: glutathione S-transferase [K00799; EC 2.5.1.18]
* GSTA1 (131834096): glutathione S-transferase A1 [K00799; EC 2.5.1.18]
* 131834097: glutathione S-transferase [K00799; EC 2.5.1.18]
* 131834098: glutathione S-transferase [K00799; EC 2.5.1.18]
* MGST1 (131838994): microsomal glutathione S-transferase 1 [K00799; EC 2.5.1.18]
* PIK3CD (131809015): phosphatidylinositol 4,5-bisphosphate 3-kinase catalytic subunit delta isoform isoform X1 [K00922; EC 2.7.1.153]
* PIK3CB (131824589): phosphatidylinositol 4,5-bisphosphate 3-kinase catalytic subunit beta isoform isoform X1 [K00922; EC 2.7.1.153]
* PIK3CA (131824847): phosphatidylinositol 4,5-bisphosphate 3-kinase catalytic subunit alpha isoform [K00922; EC 2.7.1.153]
* EPHX1 (131814562): epoxide hydrolase 1 [K01253; EC 3.3.2.9]
* BAD (131814653): bcl2-associated agonist of cell death [K02158]
* BCL2 (131811845): apoptosis regulator Bcl-2 isoform X1 [K02161]
* CDC6 (131816637): cell division control protein 6 homolog [K02213]
* NFKB1 (131829855): nuclear factor NF-kappa-B p105 subunit isoform X1 [K02580]
* PIK3R3 (131810162): phosphatidylinositol 3-kinase regulatory subunit gamma isoform X1 [K02649]
* PIK3R2 (131823754): phosphatidylinositol 3-kinase regulatory subunit beta [K02649]
* PIK3R1 (131832309): phosphatidylinositol 3-kinase regulatory subunit alpha isoform X1 [K02649]
* PRKCA (131815964): protein kinase C alpha type [K02677; EC 2.7.11.13]
* HRAS (131818337): GTPase HRas isoform X1 [K02833]
* SOS2 (131836536): son of sevenless homolog 2 isoform X1 [K03099]
* SOS1 (131840500): son of sevenless homolog 1 isoform X1 [K03099]
* WNT1 (131837931): proto-oncogene Wnt-1 [K03209]
* 131827404: LOW QUALITY PROTEIN: heat shock protein HSP 90-alpha-like [K04079]
* 131832553: LOW QUALITY PROTEIN: heat shock protein HSP 90-alpha-like [K04079]
* HSP90AB1 (131834029): heat shock protein HSP 90-beta [K04079]
* HSP90AA1 (131837003): heat shock protein HSP 90-alpha [K04079]
* ADRB1 (131830672): beta-1 adrenergic receptor [K04141]
* ADRB2 (131831743): beta-2 adrenergic receptor [K04142]
* ADRB3 (131820474): beta-3 adrenergic receptor [K04143]
* CACNA1A (131823608): voltage-dependent P/Q-type calcium channel subunit alpha-1A isoform X1 [K04344]
* PRKACB (131808844): cAMP-dependent protein kinase catalytic subunit beta isoform X1 [K04345; EC 2.7.11.11]
* PRKACA (131823635): cAMP-dependent protein kinase catalytic subunit alpha isoform X1 [K04345; EC 2.7.11.11]
* EGF (131829316): pro-epidermal growth factor [K04357]
* FGF9 (131813822): fibroblast growth factor 9 [K04358]
* FGF5 (131819956): fibroblast growth factor 5 [K04358]
* FGF20 (131820615): fibroblast growth factor 20 [K04358]
* FGF16 (131821509): fibroblast growth factor 16 [K04358]
* FGF4 (131822740): fibroblast growth factor 4 [K04358]
* FGF3 (131822741): fibroblast growth factor 3 [K04358]
* FGF22 (131823154): fibroblast growth factor 22 isoform X1 [K04358]
* FGF8 (131830281): fibroblast growth factor 8 [K04358]
* FGF10 (131831722): fibroblast growth factor 10 [K04358]
* FGF18 (131831909): fibroblast growth factor 18 [K04358]
* FGF17 (131834291): fibroblast growth factor 17 [K04358]
* FGF7 (131836265): fibroblast growth factor 7 isoform X1 [K04358]
* FGF6 (131839915): fibroblast growth factor 6 [K04358]
* EGFR (131829150): epidermal growth factor receptor isoform X1 [K04361; EC 2.7.10.1]
* GRB2 (131816784): growth factor receptor-bound protein 2 [K04364]
* RAF1 (131824239): RAF proto-oncogene serine/threonine-protein kinase isoform X1 [K04366; EC 2.7.11.1]
* MAP2K1 (131835957): dual specificity mitogen-activated protein kinase kinase 1 isoform X1 [K04368; EC 2.7.12.2]
* MAP2K2 (131823312): dual specificity mitogen-activated protein kinase kinase 2 [K04369; EC 2.7.12.2]
* MAPK1 (131811758): mitogen-activated protein kinase 1 [K04371; EC 2.7.11.24]
* MAPK3 (131820131): mitogen-activated protein kinase 3 [K04371; EC 2.7.11.24]
* RPS6KA1 (131809073): ribosomal protein S6 kinase alpha-1 isoform X1 [K04373; EC 2.7.11.1]
* RPS6KA6 (131821223): ribosomal protein S6 kinase alpha-6 isoform X1 [K04373; EC 2.7.11.1]
* RPS6KA3 (131822216): ribosomal protein S6 kinase alpha-3 isoform X1 [K04373; EC 2.7.11.1]
* RPS6KA2 (131833369): ribosomal protein S6 kinase alpha-2 isoform X1 [K04373; EC 2.7.11.1]
* 131818296: cyclic AMP-dependent transcription factor ATF-4-like [K04374]
* ATF4 (131839499): cyclic AMP-dependent transcription factor ATF-4 [K04374]
* MYC (131826401): myc proto-oncogene protein [K04377]
* FOS (131836857): protein c-Fos [K04379]
* ARRB2 (131815763): beta-arrestin-2 [K04439]
* ARRB1 (131840630): beta-arrestin-1 isoform X1 [K04439]
* JAK2 (131813137): tyrosine-protein kinase JAK2 [K04447; EC 2.7.10.2]
* JUN (131809019): transcription factor Jun [K04448]
* ATF2 (131827068): cyclic AMP-dependent transcription factor ATF-2 isoform X1 [K04450]
* AKT3 (131815063): RAC-gamma serine/threonine-protein kinase isoform X1 [K04456; EC 2.7.11.1]
* AKT2 (131817507): RAC-beta serine/threonine-protein kinase isoform X1 [K04456; EC 2.7.11.1]
* AKT1 (131837056): RAC-alpha serine/threonine-protein kinase [K04456; EC 2.7.11.1]
* CCND1 (131817001): G1/S-specific cyclin-D1 [K04503]
* GNAI3 (131810079): guanine nucleotide-binding protein G(i) subunit alpha-3 [K04630]
* GNAI2 (131823969): guanine nucleotide-binding protein G(i) subunit alpha-2 [K04630]
* GNAI1 (131829305): guanine nucleotide-binding protein G(i) subunit alpha-1 isoform X1 [K04630]
* 131807579: neuroendocrine secretory protein 55 [K04632]
* 131840487: LOW QUALITY PROTEIN: guanine nucleotide-binding protein G(s) subunit alpha isoforms XLas-like [K04632]
* 131840488: guanine nucleotide-binding protein G(s) subunit alpha isoform X1 [K04632]
* RPS6KB2 (131816533): ribosomal protein S6 kinase beta-2 isoform X1 [K04688; EC 2.7.11.1]
* RPS6KB1 (131816894): ribosomal protein S6 kinase beta-1 isoform X1 [K04688; EC 2.7.11.1]
* STAT3 (131816590): signal transducer and activator of transcription 3 isoform X1 [K04692]
* XIAP (131822235): E3 ubiquitin-protein ligase XIAP isoform X1 [K04725; EC 2.3.2.27]
* RELA (131815578): transcription factor p65 [K04735]
* CHRNA3 (131835467): neuronal acetylcholine receptor subunit alpha-3 [K04805]
* CHRNA4 (131808112): neuronal acetylcholine receptor subunit alpha-4 [K04806]
* CHRNA7 (131835715): neuronal acetylcholine receptor subunit alpha-7 [K04809]
* CHRNA9 (131824682): neuronal acetylcholine receptor subunit alpha-9 [K04810]
* CHRNB2 (131815091): neuronal acetylcholine receptor subunit beta-2 [K04813]
* CHRNB4 (131835466): neuronal acetylcholine receptor subunit beta-4 [K04815]
* CACNA1B (131812571): voltage-dependent N-type calcium channel subunit alpha-1B isoform X1 [K04849]
* CACNA1C (131838359): voltage-dependent L-type calcium channel subunit alpha-1C isoform X1 [K04850]
* CACNA1D (131824037): voltage-dependent L-type calcium channel subunit alpha-1D isoform X1 [K04851]
* CACNA1F (131821118): voltage-dependent L-type calcium channel subunit alpha-1F isoform X1 [K04853]
* CACNA1S (131814910): voltage-dependent L-type calcium channel subunit alpha-1S isoform X1 [K04857]
* VEGFA (131834629): vascular endothelial growth factor A, long form [K05448]
* TNFSF11 (131813956): tumor necrosis factor ligand superfamily member 11 isoform X1 [K05473]
* SRC (131807708): proto-oncogene tyrosine-protein kinase Src isoform X1 [K05704; EC 2.7.10.2]
* CREB1 (131827517): cyclic AMP-responsive element-binding protein 1 isoform X1 [K05870]
* DLL3 (131818041): delta-like protein 3 [K06051]
* DLL1 (131833331): delta-like protein 1 isoform X1 [K06051]
* DLL4 (131836131): delta-like protein 4 [K06051]
* JAG1 (131808092): protein jagged-1 isoform X1 [K06052]
* RB1 (131813843): retinoblastoma-associated protein [K06618]
* CDC25A (131823881): M-phase inducer phosphatase 1 isoform X1 [K06645; EC 3.1.3.48]
* MTOR (131810411): serine/threonine-protein kinase mTOR [K07203; EC 2.7.11.1]
* EIF4EBP1 (131820306): eukaryotic translation initiation factor 4E-binding protein 1 [K07205]
* IKBKE (131814541): inhibitor of nuclear factor kappa-B kinase subunit epsilon [K07211; EC 2.7.11.10]
* PPARA (131839618): peroxisome proliferator-activated receptor alpha [K07294]
* 131835779: cytochrome P450 1A1 [K07408; EC 1.14.14.1]
* 131835777: cytochrome P450 family 1 subfamily A2 [K07409; EC 1.14.14.1]
* 131840517: cytochrome P450 1B1 [K07410; EC 1.14.14.1]
* 131817740: cytochrome P450 2B11 isoform X1 [K07412; EC 1.14.14.1]
* 131817741: cytochrome P450 2B11-like [K07412; EC 1.14.14.1]
* 131819107: cytochrome P450 3A12-like isoform X1 [K07424; EC 1.14.14.1]
* 131819108: cytochrome P450 3A12 isoform X1 [K07424; EC 1.14.14.1]
* 131819109: cytochrome P450 3A12-like [K07424; EC 1.14.14.1]
* 131819112: LOW QUALITY PROTEIN: cytochrome P450 3A12-like [K07424; EC 1.14.14.1]
* KRAS (131838926): GTPase KRas isoform X1 [K07827]
* NRAS (131810307): GTPase NRas isoform X1 [K07828]
* 131810524: LOW QUALITY PROTEIN: GTPase NRas-like [K07828]
* ADCY1 (131829179): adenylate cyclase type 1 isoform X1 [K08041; EC 4.6.1.1]
* ADCY2 (131831568): adenylate cyclase type 2 isoform X1 [K08042; EC 4.6.1.1]
* ADCY3 (131807291): adenylate cyclase type 3 isoform X1 [K08043; EC 4.6.1.1]
* ADCY4 (131836404): adenylate cyclase type 4 isoform X1 [K08044; EC 4.6.1.1]
* ADCY5 (131824632): adenylate cyclase type 5 isoform X1 [K08045; EC 4.6.1.1]
* ADCY6 (131838820): adenylate cyclase type 6 [K08046; EC 4.6.1.1]
* ADCY7 (131818734): adenylate cyclase type 7 isoform X1 [K08047; EC 4.6.1.1]
* ADCY8 (131826395): adenylate cyclase type 8 isoform X1 [K08048; EC 4.6.1.1]
* ADCY9 (131819927): adenylate cyclase type 9 [K08049; EC 4.6.1.1]
* RXRA (131813243): retinoic acid receptor RXR-alpha isoform X1 [K08524]
* RXRB (131834260): retinoic acid receptor RXR-beta isoform X1 [K08525]
* RXRG (131815099): retinoic acid receptor RXR-gamma isoform X1 [K08526]
* VDR (131838834): vitamin D3 receptor [K08539]
* NR1I3 (131814324): nuclear receptor subfamily 1 group I member 3 isoform X1 [K08541]
* ESR1 (131833450): estrogen receptor [K08550]
* ESR2 (131836671): estrogen receptor beta [K08551]
* PGR (131838919): progesterone receptor [K08556]
* AR (131821159): androgen receptor [K08557]
* EPHX2 (131833301): bifunctional epoxide hydrolase 2 isoform X1 [K08726; EC 3.3.2.10, 3.1.3.76]
* BIRC5 (131816466): baculoviral IAP repeat-containing protein 5 isoform X1 [K08731]
* CREB5 (131829554): cyclic AMP-responsive element-binding protein 5 isoform X1 [K09047]
* CREB3L1 (131811907): cyclic AMP-responsive element-binding protein 3-like protein 1 [K09048]
* CREB3 (131812775): cyclic AMP-responsive element-binding protein 3 isoform X1 [K09048]
* CREB3L4 (131814622): cyclic AMP-responsive element-binding protein 3-like protein 4 isoform X1 [K09048]
* CREB3L3 (131823313): cyclic AMP-responsive element-binding protein 3-like protein 3 [K09048]
* CREB3L2 (131829815): cyclic AMP-responsive element-binding protein 3-like protein 2 isoform X1 [K09048]
* ATF6B (131834326): cyclic AMP-dependent transcription factor ATF-6 beta isoform X1 [K09049]
* AHR (131829466): aryl hydrocarbon receptor [K09093]
* ARNT (131810360): aryl hydrocarbon receptor nuclear translocator isoform X1 [K09097]
* KLF5 (131813706): Krueppel-like factor 5 isoform X1 [K09206]
* HSP90B1 (131839347): endoplasmin [K09487]
* CCND3 (131833967): G1/S-specific cyclin-D3 isoform X1 [K10152]
* STAT5A (131816588): signal transducer and activator of transcription 5A [K11223]
* 131815766: signal transducer and activator of transcription 5B isoform X1 [K11224]
* KPNB1 (131816619): importin subunit beta-1 [K14293]
* KPNA6 (131809384): importin subunit alpha-6/7 [K15042]
* KPNA5 (131833878): importin subunit alpha-6/7 [K15042]
* KPNA2 (131816415): importin subunit alpha-1 isoform X1 [K15043]
* BCL6 (131824739): B-cell lymphoma 6 protein [K15618]
* PTGES3 (131838586): prostaglandin E synthase 3 isoform X1 [K15730; EC 5.3.99.3]
* E2F1 (131807833): transcription factor E2F1 isoform X1 [K17454]
* AIP (131816580): AH receptor-interacting protein isoform X1 [K17767]
* AIPL1 (131816648): aryl-hydrocarbon-interacting protein-like 1 [K17767]
* KLF4 (131812668): Krueppel-like factor 4 isoform X1 [K17846]
* FGF2 (131828225): LOW QUALITY PROTEIN: fibroblast growth factor 2 [K18497]
* PRKCB (131819600): protein kinase C beta type isoform X1 [K19662; EC 2.7.11.13]
* PRKCG (131818861): protein kinase C gamma type [K19663; EC 2.7.11.13]
* NOTCH2 (131810237): neurogenic locus notch homolog protein 2 isoform X1 [K20994]
* EPHX3 (131823675): epoxide hydrolase 3 [K22368; EC 3.3.2.10]
* EPHX4 (131810006): epoxide hydrolase 4 [K22369; EC 3.3.-.-]
* KPNA3 (131813887): importin subunit alpha-4/3 [K23583]
* KPNA4 (131824915): importin subunit alpha-4/3 [K23583]
* KPNA1 (131824620): importin subunit alpha-5 [K23940]
* PAQR7 (131809732): membrane progestin receptor alpha [K25039]
* PAQR8 (131834090): membrane progestin receptor beta [K25040]
* 131835991: membrane progestin receptor gamma [K25041]
